L-leucine biosynthesis in Bacteriovorax stolpii

Class: Amino-acid biosynthesis. Proteins placed by automatic annotation (unreviewed entries).

Sub-pathway: L-leucine from 3-methyl-2-oxobutanoate
Step 4 of 4: branched-chain-amino-acid transaminase (EC 2.6.1.42). Genes: C0V70_07055 (A0A2K9NQT2)
  L-leucine + 2-oxoglutarate = 4-methyl-2-oxopentanoate + L-glutamate [RHEA:18321]
  L-valine + 2-oxoglutarate = 3-methyl-2-oxobutanoate + L-glutamate [RHEA:24813]
  L-isoleucine + 2-oxoglutarate = (S)-3-methyl-2-oxopentanoate + L-glutamate [RHEA:24801]
